N(7)-methylguanine-tRNA biosynthesis in Methylophilus medardicus

Class: tRNA modification. Proteins placed by automatic annotation (unreviewed entries).

Member: tRNA (guanine(46)-N(7))-methyltransferase (EC 2.1.1.33). Genes: trmB (FIU01_01415, A0A5B8CPX4)
  guanosine(46) in tRNA + S-adenosyl-L-methionine = N(7)-methylguanosine(46) in tRNA + S-adenosyl-L-homocysteine [RHEA:42708]
